A KEGG organism pathway
Organism: Brucepastera parasyntrophica (Prokaryotes > Bacteria > Spirochaetota > Brucepastera)
Projected from a reference pathway through KEGG orthologs, so not all of it need apply to this organism.

Interactions and regulation (reference wiring, genes placed by orthology):
Orthophosphate is linked to the complex of pstB + pstA + pstC + K7I13_05200 [pstS] (relation type not given).
L-Glutamine is linked to K7I13_05940 [glnQ] (relation type not given).
Lipopolysaccharide is linked to K7I13_01525 [wzm] (relation type not given).
Spermidine/Putrescine is linked to the complex of K7I13_04925 [potA] + K7I13_04930 [potB] + K7I13_04935 [potC] (relation type not given).
Thiamine is linked to the complex of K7I13_07475 [thiQ] + K7I13_07480 [thiP] + K7I13_07485 [thiB] (relation type not given).
Lipoprotein is linked to the complex of K7I13_00895 [lolD] + K7I13_00890 [lolC_E_F]/K7I13_00900 [lolC_E_F] (relation type not given).
L-Arginine/L-Lysine/L-Histidine is linked to the complex of K7I13_06800 [artP] + K7I13_08245 [artQ] + K7I13_08240 [artR] (relation type not given).
Lipopolysaccharide is linked to the complex of lptB + K7I13_01980 [lptG] + K7I13_01985 [lptF] (relation type not given).
L-Valine/L-Leucine/L-Isoleucine is linked to the complex of K7I13_12730 [livF] + K7I13_12725 [livG] + K7I13_12715 [livH] + K7I13_12710 [livK] (relation type not given).
D-Methionine is linked to the complex of K7I13_06320 [metN] + K7I13_10385 [metQ] (relation type not given).
Oligopeptide is linked to K7I13_12930 [oppA] (relation type not given).
Phospholipid is linked to the complex of K7I13_11110 [mlaF] + K7I13_11115 [mlaE] + K7I13_11105 [mlaD] (relation type not given).
Adenosine/Inosine/Uridine is linked to the complex of K7I13_02495 [bmpA]/K7I13_06585 [bmpA] + K7I13_02480 [nupC]/K7I13_06570 [nupC] + K7I13_06580 [nupA] + K7I13_02485 [nupB]/K7I13_06575 [nupB] (relation type not given).
Zinc cation is linked to K7I13_06170 [znuB] (relation type not given).
D-Xylose is linked to K7I13_06225 [xylF] (relation type not given).
AI-2/D-Ribose/D-Xylose is linked to the complex of K7I13_05915 [rbsC] + K7I13_05905 [rbsB] (relation type not given).
Riboflavin is linked to the complex of K7I13_11255 [rfuA] + K7I13_11250 [rfuB] + K7I13_11240 [rfuD] (relation type not given).

Genes:
K7I13_07485: thiamine ABC transporter substrate-binding protein [K02064]
K7I13_07480: iron ABC transporter permease [K02063]
K7I13_07475: ABC transporter ATP-binding protein [K02062; EC 7.6.2.15]
K7I13_04935: ABC transporter permease [K11070]
K7I13_04930: ABC transporter permease [K11071]
K7I13_04925: ABC transporter ATP-binding protein [K11072; EC 7.6.2.11]
K7I13_06220: sugar-binding protein [K10546]
K7I13_06210: sugar ABC transporter permease [K10547]
K7I13_06215: sugar ABC transporter ATP-binding protein [K10548; EC 7.5.2.-]
K7I13_11105: MlaD family protein [K02067]
K7I13_11115: ABC transporter permease [K02066]
K7I13_11110: ATP-binding cassette domain-containing protein [K02065]
K7I13_02495: BMP family ABC transporter substrate-binding protein [K07335]
K7I13_06585: BMP family ABC transporter substrate-binding protein [K07335]
K7I13_02485: ABC transporter permease [K23535]
K7I13_06575: ABC transporter permease [K23535]
K7I13_02480: ABC transporter permease [K23536]
K7I13_06570: ABC transporter permease [K23536]
K7I13_06580: ABC transporter ATP-binding protein [K23537]
K7I13_05905: substrate-binding domain-containing protein [K10439]
K7I13_05915: ABC transporter permease [K10440]
K7I13_06225: substrate-binding domain-containing protein [K10543]
K7I13_05200: phosphate ABC transporter substrate-binding protein [K02040]
pstC (K7I13_05195): phosphate ABC transporter permease subunit PstC [K02037]
pstA (K7I13_05190): phosphate ABC transporter permease PstA [K02038]
pstB (K7I13_05185): phosphate ABC transporter ATP-binding protein PstB [K02036; EC 7.3.2.1]
K7I13_05940: amino acid ABC transporter ATP-binding protein [K10038; EC 7.4.2.1]
K7I13_06800: transporter substrate-binding domain-containing protein [K23059]
K7I13_08245: amino acid ABC transporter permease [K17077]
K7I13_08240: amino acid ABC transporter ATP-binding protein [K23060; EC 7.4.2.1]
K7I13_12710: ABC transporter substrate-binding protein [K01999]
K7I13_12715: branched-chain amino acid ABC transporter permease [K01997]
K7I13_12725: ABC transporter ATP-binding protein [K01995]
K7I13_12730: ABC transporter ATP-binding protein [K01996]
K7I13_10385: MetQ/NlpA family ABC transporter substrate-binding protein [K02073]
K7I13_06320: ATP-binding cassette domain-containing protein [K02071]
K7I13_12930: peptide ABC transporter substrate-binding protein [K15580]
K7I13_06170: metal ABC transporter permease [K09816]
K7I13_11255: BMP family ABC transporter substrate-binding protein [K23510]
K7I13_11240: ABC transporter permease [K23512]
K7I13_11250: ATP-binding cassette domain-containing protein [K23513]
K7I13_01525: ABC transporter permease [K09690]
K7I13_00890: ABC transporter permease [K09808]
K7I13_00900: ABC transporter permease [K09808]
K7I13_00895: ABC transporter ATP-binding protein [K09810; EC 7.6.2.-]
K7I13_01985: LptF/LptG family permease [K07091]
K7I13_01980: LptF/LptG family permease [K11720]
lptB (K7I13_07510): LPS export ABC transporter ATP-binding protein [K06861; EC 7.5.2.5]
K7I13_13350: ABC transporter ATP-binding protein/permease [K14698; EC 7.-.-.-]
K7I13_07685: ABC transporter ATP-binding protein/permease [K14698; EC 7.-.-.-]
K7I13_13345: ABC transporter ATP-binding protein/permease [K14699; EC 7.-.-.-]
K7I13_11555: ABC transporter ATP-binding protein/permease [K18887]
K7I13_02785: ABC transporter ATP-binding protein/permease [K18887]
K7I13_11550: ABC transporter ATP-binding protein/permease [K18888]
K7I13_02790: ABC transporter ATP-binding protein/permease [K18888]
K7I13_02860: peptidase domain-containing ABC transporter [K20344]
K7I13_12345: MacB family efflux pump subunit [K05685; EC 7.6.2.-]

Name of this pathway: ABC transporters - Brucepastera parasyntrophica
KEGG pathway bpaa02010
Class: Environmental Information Processing > Membrane transport
